Cysteine Metabolism in Streptomyces pathocidini NRRL B 24287
Subsystem of EMBL GEMs Streptomyces pathocidini NRRL B 24287, a genome-scale metabolic model of Streptomyces pathocidini NRRL B 24287. It holds 11 reactions and 16 genes.
The model file names no subsystems; reactions are grouped by the subsystem or pathway that their identifiers have in BiGG, VMH, KEGG or MetaCyc, so a group may be only a fragment of its pathway.

1. Alanyl aminopeptidase (cys-gly) (AMPTASECG), EC 3.4.13.18
   Cys-Gly + H2O => L-Cysteine + Glycine  (cytosol)
   Genes: WP_055473297.1 or WP_055474180.1

2. Cysteine synthase  Thiosulfate (AHSERL4), EC 2.5.1.47, 2.5.1.49, 4.2.99.8
   O-Acetyl-L-serine + Reduced thioredoxin + Thiosulfate <=> Acetate + L-Cysteine + H+ + Sulfite + Oxidized thioredoxin  (cytosol)
   Genes: WP_055470612.1

3. Sulfate adenyltransferase (SADT2), EC 2.7.7.4
   ATP + GTP + H2O + Sulfate => Adenosine 5'-phosphosulfate + GDP + Phosphate + Diphosphate  (cytosol)
   Genes: WP_055470936.1 or (WP_055472159.1 and WP_055472160.1)

4. Adenylyl-sulfate kinase (ADSK), EC 2.7.1.25
   Adenosine 5'-phosphosulfate + ATP => ADP + H+ + 3'-Phosphoadenylyl sulfate  (cytosol)
   Genes: WP_055472161.1 or WP_079100938.1 or (WP_055472159.1 and WP_055472160.1)

5. Phosphoadenylyl-sulfate reductase (thioredoxin) (PAPSR), EC 1.8.4.8
   3'-Phosphoadenylyl sulfate + Reduced thioredoxin => 2 H+ + Adenosine 3',5'-bisphosphate + Sulfite + Oxidized thioredoxin  (cytosol)
   Genes: WP_055471898.1 or WP_055472162.1 or WP_055473802.1

6. 3',5'-bisphosphate nucleotidase (BPNT), EC 3.1.3.7
   H2O + Adenosine 3',5'-bisphosphate => AMP + Phosphate  (cytosol)

7. Serine O-acetyltransferase (SERAT), EC 2.3.1.30
   Acetyl-CoA + L-Serine <=> O-Acetyl-L-serine + Coenzyme A  (cytosol)
   Genes: WP_055472546.1

8. Cysteine synthase (CYSS), EC 2.5.1.65
   O-Acetyl-L-serine + Hydrogen sulfide => Acetate + L-Cysteine + H+  (cytosol)
   Genes: WP_055470612.1 or WP_055472906.1 or WP_055473211.1 or WP_079101425.1

9. Cysteine synthase (CYSS_2), EC 2.5.1.47, 2.5.1.65
   O-Acetyl-L-serine + Hydrogen sulfide => Acetate + L-Cysteine  (cytosol)
   Genes: WP_055470612.1

10. O-acetyl-L-serine sulfhydrylase (SLCYSS), EC 2.5.1.47
   O-Acetyl-L-serine + Thiosulfate => Acetate + S-Sulfo-L-cysteine  (cytosol)
   Genes: WP_055470612.1 or WP_055471378.1

11. S-sulfo-L-cysteine sulfite lyase (SCYSSL)
   2 Reduced glutathione + S-Sulfo-L-cysteine => L-Cysteine + Oxidized glutathione + H+ + Sulfite  (cytosol)